Glycine, serine, alanine, and threonine metabolism in Pediococcus inopinatus DSM 20285
Subsystem of EMBL GEMs Pediococcus inopinatus DSM 20285, a genome-scale metabolic model of Pediococcus inopinatus DSM 20285. It holds 3 reactions and 1 gene.
The model file names no subsystems; reactions are grouped by the subsystem or pathway that their identifiers have in BiGG, VMH, KEGG or MetaCyc, so a group may be only a fragment of its pathway.

1. HSDx, EC 1.1.1.3
   L-Homoserine + NAD+ <=> L-Aspartate 4-semialdehyde + H+ + NADH  (cytosol)

2. L-allo-Threonine Aldolase, EC 4.1.2.5
   L-Allo-threonine => Acetaldehyde + Glycine  (cytosol)
   Genes: WP_057772326.1

3. Threonine aldolase, EC 4.1.2.5
   L-Threonine => Acetaldehyde + Glycine  (cytosol)
   Genes: WP_057772326.1